Organism: Vibrio ordalii FS-238. Proteins placed by automatic annotation (unreviewed entries).

Sub-pathway: L-homoserine from L-aspartate
Step 1 of 3: aspartate kinase (EC 2.7.2.4). Genes: A1QS_16910 (A0A853QZ52), A1QS_17290 (A0A853R3Z0)
  L-aspartate + ATP = 4-phospho-L-aspartate + ADP [RHEA:23776]
Step 1 of 3: aspartate kinase (EC 2.7.2.4); homoserine dehydrogenase (EC 1.1.1.3). Genes: A1QS_08475 (A0A853R2J0), A1QS_01615 (A0A853RAY5)
  L-aspartate + ATP = 4-phospho-L-aspartate + ADP [RHEA:23776]
  L-homoserine + NAD(+) = L-aspartate 4-semialdehyde + NADH + H(+) [RHEA:15757]
  L-homoserine + NADP(+) = L-aspartate 4-semialdehyde + NADPH + H(+) [RHEA:15761]
Step 2 of 3: aspartate-semialdehyde dehydrogenase (EC 1.2.1.11). Genes: asd (A1QS_01210, A0A853R1Z3), asd (A1QS_02170, A0A853R6U2)
  L-aspartate 4-semialdehyde + phosphate + NADP(+) = 4-phospho-L-aspartate + NADPH + H(+) [RHEA:24284]

Sub-pathway: L-methionine from L-homocysteine (MetH route)
Step 1 of 1: methionine synthase (EC 2.1.1.13). Genes: A1QS_16905 (A0A853R510)
  (6S)-5-methyl-5,6,7,8-tetrahydrofolate + L-homocysteine = (6S)-5,6,7,8-tetrahydrofolate + L-methionine [RHEA:11172]

Sub-pathway: O-succinyl-L-homoserine from L-homoserine
Step 1 of 1: homoserine O-succinyltransferase (EC 2.3.1.46). Genes: metAS (A1QS_11670, A0A853QQS3)
  L-homoserine + succinyl-CoA = O-succinyl-L-homoserine + CoA [RHEA:22008]

Pathway: L-methionine biosynthesis via de novo pathway (amino-acid biosynthesis) in Vibrio ordalii FS-238.
